ABC transporters - Pseudomonas vesperimontis
KEGG pathway pvq02010
Organism: Pseudomonas vesperimontis (Prokaryotes > Bacteria > other Gammaproteobacteria > Pseudomonas)
Genes are placed on KEGG's reference pathway by orthology. The organism may not use every step.
Only part of this genome's gene assignments is listed here.
Class: Environmental Information Processing > Membrane transport

Interactions and regulation (reference wiring, genes placed by orthology):
* Key: -> activation, -| inhibition, => induced expression, =| repressed expression, --- binding, -+- dissociation, ..> indirect effect, -/- lost interaction, ... state change.
* Heme is linked to ccmA (relation type not given)
* Urea is linked to the complex of urtE + urtD + urtC + urtB (relation type not given)
* Zinc cation is linked to the complex of znuC + znuB (relation type not given)

Genes:
* ccmA (WOB24_06415): heme exporter protein A [K02193; EC 7.6.2.5]
* znuB (WOB24_17265): zinc transport system permease protein [K09816]
* znuC (WOB24_17260): zinc transport system ATP-binding protein [K09817; EC 7.2.2.20]
* urtB (WOB24_14910): urea transport system permease protein [K11960]
* urtB (WOB24_15415): urea transport system permease protein [K11960]
* urtC (WOB24_14905): urea transport system permease protein [K11961]
* urtC (WOB24_15420): urea transport system permease protein [K11961]
* urtD (WOB24_14900): urea transport system ATP-binding protein [K11962]
* urtD (WOB24_15425): urea transport system ATP-binding protein [K11962]
* urtE (WOB24_14895): urea transport system ATP-binding protein [K11963]
* urtE (WOB24_15430): urea transport system ATP-binding protein [K11963]
